MapMan bin: RNA biosynthesis > transcriptional regulation > transcription factor (SBP)
Species: Malus domestica
Database: MapMan bin assignment (PLAZA 5.0)
Identifier: 15.5.18
Parent bin: RNA biosynthesis > transcriptional regulation

Genes assigned to this bin (34):
- MD03G1230600
- MD11G1251800
- MD13G1141300
- MD06G1138800
- MD09G1244200
- MD14G1154900
- MD13G1141400
- MD05G1312300
- MD16G1137600
- MD06G1115400
- MD16G1137700
- MD16G1120300
- MD07G1111500
- MD06G1001500
- MD12G1060000
- MD16G1122000
- MD16G1058800
- MD07G1111600
- MD12G1060200
- MD00G1031600
- MD14G1060200
- MD06G1116100
- MD06G1204000
- MD17G1236000
- MD13G1059500
- MD10G1291800
- MD16G1177600
- MD13G1120300
- MD08G1206100
- MD13G1175800
- MD09G1008900
- MD14G1215300
- MD06G1115800
- MD17G1001400
